Organism: Raphanus raphanistrum
Source: PlantRegMap (part 1 of 3)
Method: promoter scan with the factor's binding motif, no further support

Genes with the motif in their promoter (5725):
RrC1801_p3, RrC1376_p5, RrC14140_p1, RrC15207_p1, RrC2246_p3, RrC469_p4, RrC2015_p1, RrC16191_p1, RrC17829_p1, RrC148_p4, RrC4414_p2, RrC188_p3, RrC405_p3, RrC366_p5, RrC10891_p1, RrC10459_p2, RrC1117_p1, RrC10326_p1, RrC3923_p4, RrC892_p4, RrC6073_p2, RrC6213_p2, RrC14505_p1, RrC6478_p1, RrC9759_p3,
RrC4200_p4, RrC3554_p1, RrC14261_p2, RrC37965_p1, RrC7780_p1, RrC24333_p1, RrC3258_p2, RrC1961_p3, RrC6552_p2, RrC23075_p1, RrC4628_p3, RrC203_p3, RrC12106_p2, RrC11958_p2, RrC10371_p1, RrC1501_p5, RrC599_p1, RrC1287_p4, RrC5319_p2, RrC198_p10, RrC3441_p2, RrC3531_p2, RrC15890_p1, RrC1000_p2, RrC2090_p1,
RrC24298_p1, RrC2611_p5, RrC15596_p2, RrC8197_p1, RrC413_p2, RrC1427_p1, RrC10096_p3, RrC11019_p1, RrC24004_p1, RrC44_p12, RrC151_p13, RrC748_p4, RrC1313_p4, RrC17951_p2, RrC5142_p1, RrC1165_p1, RrC19227_p1, RrC1429_p3, RrC27015_p2, RrC13510_p1, RrC16926_p1, RrC359_p7, RrC15511_p1, RrC380_p10, RrC38_p5,
RrC1075_p2, RrC4893_p1, RrC7_p8, RrC14308_p1, RrC1100_p3, RrC6639_p1, RrC321_p4, RrC4753_p1, RrC3328_p1, RrC12396_p2, RrC404_p3, RrC1786_p1, RrC1026_p4, RrC418_p6, RrC8564_p3, RrC472_p6, RrC6452_p2, RrC18791_p1, RrC6622_p1, RrC469_p2, RrC15224_p1, RrC735_p1, RrC7634_p1, RrC190_p1, RrC2480_p5,
RrC32069_p1, RrC1186_p2, RrC127_p1, RrC962_p5, RrC1971_p2, RrC1192_p4, RrC1257_p6, RrC4910_p3, RrC20531_p1, RrC4594_p6, RrC247_p8, RrC1777_p4, RrC4505_p2, RrC767_p3, RrC13513_p2, RrC19684_p1, RrC202_p4, RrC3702_p2, RrC10665_p1, RrC2283_p1, RrC283_p5, RrC7765_p2, RrC7654_p2, RrC10235_p1, RrC13846_p1,
RrC3070_p2, RrC2713_p1, RrC1214_p1, RrC86_p14, RrC4999_p3, RrC3093_p2, RrC4523_p1, RrC2259_p2, RrC913_p1, RrC382_p3, RrC8981_p1, RrC1881_p4, RrC2126_p3, RrC5982_p1, RrC889_p2, RrC2396_p2, RrC8683_p1, RrC295_p8, RrC504_p3, RrC5405_p2, RrC717_p3, RrC4267_p1, RrC358_p4, RrC1775_p3, RrC4439_p1,
RrC5098_p3, RrC2074_p1, RrC11708_p1, RrC4_p24, RrC13072_p1, RrC843_p2, RrC18458_p1, RrC18376_p1, RrC5464_p1, RrC12857_p1, RrC5414_p1, RrC18743_p1, RrC2075_p5, RrC7158_p1, RrC195_p1, RrC6136_p1, RrC21746_p1, RrC1492_p1, RrC1369_p2, RrC10020_p1, RrC6204_p1, RrC9971_p1, RrC909_p3, RrC582_p9, RrC495_p4,
RrC19905_p1, RrC9988_p1, RrC1415_p3, RrC7949_p1, RrC1794_p6, RrC5826_p3, RrC16767_p1, RrC1654_p3, RrC4955_p3, RrC637_p4, RrC3519_p2, RrC66_p5, RrC1877_p4, RrC2991_p2, RrC36884_p1, RrC1241_p3, RrC6394_p1, RrC4_p23, RrC5416_p1, RrC6067_p1, RrC16312_p1, RrC21557_p1, RrC13641_p1, RrC15589_p2, RrC2445_p2,
RrC48_p12, RrC3532_p1, RrC4246_p3, RrC9328_p2, RrC421_p9, RrC35568_p1, RrC899_p4, RrC17325_p1, RrC1544_p5, RrC27408_p1, RrC1139_p1, RrC6230_p2, RrC1836_p6, RrC114_p3, RrC11757_p1, RrC2473_p3, RrC173_p9, RrC12402_p1, RrC7628_p1, RrC19388_p1, RrC3283_p1, RrC8002_p1, RrC9814_p1, RrC16195_p1, RrC8866_p1,
RrC17964_p1, RrC20679_p1, RrC8798_p2, RrC2697_p6, RrC1656_p1, RrC6558_p3, RrC908_p5, RrC662_p5, RrC3059_p1, RrC70_p4, RrC11_p18, RrC12510_p2, RrC14168_p1, RrC17072_p1, RrC8031_p2, RrC8378_p3, RrC612_p4, RrC13718_p1, RrC3827_p2, RrC439_p5, RrC54568_p1, RrC8077_p2, RrC1798_p5, RrC6068_p1, RrC1296_p1,
RrC17967_p1, RrC2378_p4, RrC169_p3, RrC347_p6, RrC5069_p2, RrC2307_p1, RrC3715_p4, RrC4665_p5, RrC8150_p2, RrC2625_p5, RrC3919_p3, RrC10757_p1, RrC4421_p2, RrC10127_p1, RrC9516_p2, RrC522_p2, RrC20050_p1, RrC919_p2, RrC17546_p1, RrC14216_p1, RrC69_p1, RrC8226_p1, RrC33366_p1, RrC1236_p2, RrC6708_p1,
RrC14909_p1, RrC2632_p2, RrC5832_p2, RrC129_p3, RrC8249_p2, RrC257_p4, RrC4003_p1, RrC8043_p2, RrC3543_p2, RrC31353_p1, RrC951_p4, RrC307_p8, RrC1159_p3, RrC987_p5, RrC15937_p1, RrC27440_p1, RrC28813_p1, RrC6009_p2, RrC4195_p2, RrC39960_p1, RrC1852_p1, RrC623_p1, RrC21921_p1, RrC3114_p3, RrC2686_p1,
RrC4913_p1, RrC1707_p2, RrC13497_p1, RrC8867_p3, RrC6606_p2, RrC2651_p1, RrC401_p2, RrC192_p7, RrC8414_p3, RrC1020_p2, RrC1612_p1, RrC25768_p1, RrC7133_p2, RrC15776_p1, RrC2991_p3, RrC13861_p1, RrC14097_p1, RrC2190_p4, RrC2871_p1, RrC6279_p3, RrC3959_p4, RrC3391_p1, RrC5980_p1, RrC310_p9, RrC1252_p3,
RrC917_p1, RrC6653_p2, RrC20661_p1, RrC15646_p1, RrC2823_p4, RrC14656_p1, RrC5887_p2, RrC798_p2, RrC922_p1, RrC452_p9, RrC629_p6, RrC8323_p2, RrC34900_p1, RrC4927_p1, RrC30030_p1, RrC1650_p3, RrC5865_p1, RrC1750_p3, RrC10089_p1, RrC6148_p2, RrC31125_p1, RrC21561_p2, RrC370_p2, RrC736_p5, RrC21973_p1,
RrC1339_p6, RrC3058_p6, RrC110_p3, RrC3198_p2, RrC3704_p3, RrC16179_p1, RrC584_p7, RrC24893_p1, RrC13_p3, RrC12468_p1, RrC891_p5, RrC2140_p1, RrC4595_p2, RrC3312_p1, RrC1818_p2, RrC18117_p1, RrC11644_p2, RrC2287_p4, RrC38660_p1, RrC11282_p1, RrC3289_p2, RrC2267_p4, RrC2608_p2, RrC8780_p1, RrC2763_p1,
RrC14260_p1, RrC25068_p1, RrC517_p3, RrC5205_p3, RrC191_p3, RrC916_p4, RrC632_p6, RrC438_p5, RrC33203_p1, RrC61_p9, RrC106_p2, RrC1165_p2, RrC160_p3, RrC9612_p2, RrC2746_p2, RrC1022_p3, RrC1954_p8, RrC2525_p4, RrC3258_p1, RrC9518_p1, RrC5783_p2, RrC6097_p3, RrC19936_p1, RrC4379_p5, RrC16007_p1,
RrC8779_p2, RrC1390_p3, RrC2390_p4, RrC354_p3, RrC37778_p1, RrC21450_p1, RrC657_p5, RrC7466_p1, RrC1886_p1, RrC3056_p1, RrC741_p5, RrC344_p5, RrC7255_p1, RrC14534_p1, RrC693_p6, RrC5079_p1, RrC1852_p2, RrC2707_p1, RrC1292_p2, RrC15565_p1, RrC3799_p2, RrC85_p4, RrC14731_p1, RrC341_p2, RrC1074_p1,
RrC1761_p1, RrC1580_p4, RrC2001_p2, RrC758_p1, RrC3958_p3, RrC47211_p1, RrC86_p4, RrC1757_p5, RrC1040_p7, RrC8815_p1, RrC4022_p2, RrC976_p2, RrC29_p12, RrC10296_p1, RrC27448_p1, RrC537_p3, RrC1279_p4, RrC15257_p2, RrC9319_p1, RrC12384_p2, RrC519_p4, RrC3259_p2, RrC4441_p3, RrC15345_p1, RrC13699_p1,
RrC17003_p1, RrC801_p6, RrC16420_p2, RrC5618_p2, RrC5305_p1, RrC19687_p1, RrC11110_p1, RrC123_p1, RrC6410_p1, RrC2301_p3, RrC8466_p2, RrC245_p3, RrC250_p6, RrC41145_p1, RrC5791_p2, RrC8280_p1, RrC23852_p1, RrC21008_p1, RrC17600_p1, RrC583_p2, RrC22714_p1, RrC724_p5, RrC2786_p3, RrC4719_p1, RrC116_p5,
RrC5839_p4, RrC4979_p1, RrC14514_p1, RrC2988_p1, RrC1947_p1, RrC10661_p2, RrC27732_p1, RrC507_p2, RrC8197_p2, RrC10847_p1, RrC5521_p1, RrC5892_p4, RrC4650_p1, RrC11530_p2, RrC8311_p1, RrC165_p9, RrC4959_p1, RrC9211_p1, RrC2861_p2, RrC13045_p1, RrC19125_p1, RrC21122_p1, RrC17259_p3, RrC60_p12, RrC2244_p2,
RrC15012_p1, RrC789_p2, RrC5136_p1, RrC13891_p3, RrC5721_p1, RrC1610_p2, RrC4096_p3, RrC6107_p3, RrC6456_p2, RrC3469_p1, RrC45_p1, RrC11221_p2, RrC2161_p2, RrC96_p9, RrC88_p1, RrC22289_p2, RrC718_p4, RrC63_p16, RrC2979_p2, RrC25334_p1, RrC6027_p1, RrC2091_p2, RrC10228_p1, RrC3911_p1, RrC7048_p1,
RrC14518_p1, RrC20364_p1, RrC27_p9, RrC2003_p3, RrC2501_p3, RrC183_p7, RrC427_p5, RrC2950_p5, RrC24749_p1, RrC538_p2, RrC3134_p4, RrC621_p3, RrC875_p8, RrC17_p16, RrC17510_p1, RrC8806_p3, RrC1365_p3, RrC2506_p1, RrC34_p7, RrC7468_p2, RrC13688_p2, RrC1341_p3, RrC3054_p1, RrC6798_p3, RrC9048_p2,
RrC3733_p1, RrC1806_p2, RrC640_p7, RrC5861_p4, RrC5793_p2, RrC1279_p5, RrC12547_p1, RrC11186_p1, RrC13376_p1, RrC4354_p1, RrC13873_p1, RrC7839_p1, RrC14962_p2, RrC1832_p6, RrC47_p10, RrC394_p4, RrC5107_p1, RrC16464_p1, RrC7629_p3, RrC5851_p1, RrC2926_p1, RrC1439_p1, RrC2482_p3, RrC497_p5, RrC4780_p1,
RrC481_p3, RrC10363_p1, RrC3356_p3, RrC4069_p2, RrC9454_p2, RrC20585_p1, RrC23218_p1, RrC116_p2, RrC325_p3, RrC7974_p1, RrC3962_p2, RrC10347_p1, RrC16931_p1, RrC9672_p2, RrC4474_p2, RrC62919_p1, RrC4680_p1, RrC179_p4, RrC13767_p1, RrC48_p17, RrC21578_p1, RrC31093_p1, RrC1647_p2, RrC3218_p1, RrC18239_p1,
RrC6470_p2, RrC10422_p1, RrC31966_p1, RrC964_p1, RrC38184_p1, RrC39_p3, RrC23120_p1, RrC2103_p2, RrC199_p5, RrC19222_p1, RrC1193_p3, RrC2935_p5, RrC19229_p1, RrC23469_p1, RrC7959_p2, RrC16461_p1, RrC5462_p2, RrC20939_p1, RrC24368_p1, RrC186_p4, RrC9038_p1, RrC1448_p1, RrC6960_p1, RrC23732_p1, RrC18429_p1,
RrC7542_p2, RrC1095_p4, RrC4073_p1, RrC10568_p1, RrC2245_p1, RrC3548_p1, RrC4029_p4, RrC1399_p2, RrC673_p4, RrC3866_p1, RrC2118_p3, RrC405_p4, RrC6204_p4, RrC21704_p1, RrC11383_p1, RrC20413_p1, RrC1930_p4, RrC22126_p1, RrC783_p3, RrC394_p5, RrC266_p2, RrC9739_p1, RrC2098_p1, RrC10098_p1, RrC984_p2,
RrC6557_p2, RrC482_p4, RrC1_p21, RrC11588_p1, RrC29837_p1, RrC19991_p1, RrC14592_p1, RrC21948_p1, RrC792_p8, RrC1124_p5, RrC1124_p2, RrC25625_p1, RrC38188_p1, RrC591_p4, RrC7473_p1, RrC14659_p1, RrC872_p2, RrC6549_p1, RrC1839_p6, RrC252_p3, RrC7270_p2, RrC720_p2, RrC528_p5, RrC21826_p1, RrC138_p4,
RrC4199_p3, RrC7030_p1, RrC14368_p1, RrC2002_p4, RrC16806_p1, RrC4090_p3, RrC1852_p6, RrC674_p5, RrC1473_p1, RrC15676_p1, RrC2650_p4, RrC17074_p1, RrC1092_p2, RrC10884_p1, RrC9433_p2, RrC4025_p1, RrC6110_p1, RrC670_p7, RrC8905_p2, RrC2021_p3, RrC16336_p1, RrC174_p4, RrC8838_p1, RrC4599_p1, RrC3458_p3,
RrC1003_p6, RrC1627_p3, RrC2254_p5, RrC1326_p2, RrC3834_p1, RrC6857_p1, RrC879_p4, RrC9774_p2, RrC2622_p2, RrC17741_p1, RrC17860_p1, RrC5351_p1, RrC9023_p1, RrC6739_p1, RrC2258_p2, RrC3895_p1, RrC9262_p2, RrC5654_p2, RrC606_p4, RrC117_p1, RrC900_p7, RrC2848_p4, RrC9_p10, RrC5310_p2, RrC5028_p1,
RrC1290_p5, RrC2749_p2, RrC9693_p2, RrC15_p15, RrC172_p10, RrC1283_p5, RrC16189_p1, RrC10676_p1, RrC19520_p1, RrC4931_p3, RrC2747_p1, RrC358_p2, RrC21647_p1, RrC7522_p1, RrC2335_p1, RrC13928_p1, RrC12745_p1, RrC1657_p3, RrC2908_p2, RrC2526_p2, RrC9382_p2, RrC22_p9, RrC4668_p1, RrC38_p4, RrC6497_p1,
RrC2739_p2, RrC2360_p2, RrC857_p3, RrC1596_p4, RrC15522_p1, RrC7336_p1, RrC17_p6, RrC25463_p1, RrC12517_p1, RrC7266_p1, RrC17671_p1, RrC798_p4, RrC1503_p3, RrC1643_p1, RrC3026_p1, RrC8105_p1, RrC3796_p4, RrC4891_p1, RrC2108_p5, RrC8499_p1, RrC9188_p1, RrC1739_p6, RrC18742_p1, RrC2906_p3, RrC9170_p1,
RrC1818_p3, RrC508_p1, RrC1662_p3, RrC182_p4, RrC1629_p2, RrC21540_p2, RrC2125_p2, RrC684_p4, RrC3072_p1, RrC205_p5, RrC1938_p2, RrC2157_p3, RrC87_p16, RrC1366_p4, RrC37_p9, RrC247_p1, RrC2669_p3, RrC598_p5, RrC117_p7, RrC10087_p2, RrC7837_p3, RrC5189_p3, RrC1554_p6, RrC130_p5, RrC2755_p2,
RrC14269_p1, RrC5392_p2, RrC12141_p2, RrC12695_p1, RrC4193_p3, RrC10393_p2, RrC792_p3, RrC173_p2, RrC11412_p1, RrC7574_p1, RrC11030_p3, RrC7838_p1, RrC4526_p2, RrC456_p4, RrC676_p1, RrC694_p2, RrC20595_p1, RrC27524_p1, RrC16193_p2, RrC6617_p1, RrC2494_p4, RrC5600_p1, RrC1124_p3, RrC24061_p1, RrC802_p3,
RrC2413_p4, RrC3809_p1, RrC3310_p3, RrC5756_p4, RrC1507_p1, RrC103_p7, RrC26413_p1, RrC5651_p1, RrC6153_p1, RrC4382_p5, RrC1126_p4, RrC1672_p2, RrC9294_p1, RrC9767_p1, RrC30643_p1, RrC716_p3, RrC16381_p1, RrC21125_p1, RrC8642_p1, RrC24521_p1, RrC3354_p3, RrC9986_p3, RrC6306_p1, RrC2950_p3, RrC19389_p1,
RrC555_p7, RrC7589_p2, RrC2949_p2, RrC3923_p1, RrC7733_p2, RrC5424_p3, RrC2125_p4, RrC14767_p1, RrC454_p2, RrC3181_p2, RrC7805_p1, RrC89_p5, RrC7481_p2, RrC2918_p2, RrC5358_p1, RrC888_p6, RrC57167_p1, RrC3352_p1, RrC881_p3, RrC330_p7, RrC1489_p1, RrC6576_p2, RrC18402_p1, RrC545_p5, RrC1402_p4,
RrC257_p8, RrC7303_p1, RrC18805_p1, RrC20234_p1, RrC2519_p1, RrC3691_p1, RrC1769_p1, RrC14690_p1, RrC680_p8, RrC4526_p3, RrC71_p4, RrC250_p4, RrC12158_p1, RrC8527_p1, RrC1879_p3, RrC10610_p2, RrC1397_p5, RrC3945_p4, RrC6788_p4, RrC10330_p1, RrC941_p2, RrC1621_p5, RrC40097_p1, RrC979_p2, RrC3516_p3,
RrC2963_p3, RrC15407_p1, RrC4651_p1, RrC350_p1, RrC1184_p4, RrC5595_p1, RrC4283_p1, RrC406_p2, RrC3561_p4, RrC18411_p1, RrC2458_p3, RrC16576_p1, RrC9456_p2, RrC7228_p2, RrC514_p5, RrC7312_p1, RrC1555_p5, RrC20718_p1, RrC2369_p3, RrC25365_p1, RrC20262_p1, RrC4594_p1, RrC84_p1, RrC3383_p1, RrC11388_p2,
RrC2763_p2, RrC12771_p1, RrC22302_p1, RrC3827_p3, RrC10101_p1, RrC15635_p1, RrC525_p7, RrC10882_p3, RrC1617_p3, RrC281_p8, RrC6617_p2, RrC129_p7, RrC1924_p6, RrC11419_p1, RrC621_p7, RrC5237_p1, RrC10747_p2, RrC8562_p1, RrC3474_p1, RrC1583_p3, RrC663_p2, RrC3846_p2, RrC1854_p4, RrC1678_p1, RrC2123_p2,
RrC5551_p1, RrC5195_p2, RrC1092_p3, RrC8191_p2, RrC451_p4, RrC11_p5, RrC5990_p1, RrC130_p7, RrC2649_p2, RrC30956_p1, RrC12015_p2, RrC1097_p1, RrC3686_p2, RrC22251_p1, RrC3044_p1, RrC1514_p4, RrC2260_p4, RrC1639_p1, RrC1869_p6, RrC2158_p4, RrC9321_p1, RrC1121_p6, RrC4397_p2, RrC4467_p2, RrC33539_p1,
RrC569_p4, RrC5501_p1, RrC16304_p2, RrC28369_p1, RrC10274_p1, RrC10044_p2, RrC134_p4, RrC1468_p5, RrC9788_p1, RrC294_p1, RrC13086_p1, RrC418_p8, RrC808_p1, RrC6418_p1, RrC4663_p7, RrC2271_p3, RrC246_p4, RrC1379_p2, RrC23080_p1, RrC6564_p2, RrC4871_p1, RrC3020_p2, RrC14717_p1, RrC4210_p1, RrC611_p4,
RrC9791_p2, RrC8630_p1, RrC1731_p1, RrC24569_p1, RrC5235_p3, RrC23405_p1, RrC12904_p1, RrC5650_p2, RrC4416_p4, RrC999_p6, RrC44_p1, RrC635_p4, RrC3984_p1, RrC10094_p2, RrC20174_p3, RrC3910_p2, RrC7704_p2, RrC17733_p1, RrC11865_p1, RrC5087_p1, RrC8983_p2, RrC2893_p3, RrC5578_p2, RrC22906_p1, RrC1111_p5,
RrC5984_p1, RrC1033_p1, RrC5130_p1, RrC5401_p3, RrC3605_p3, RrC1767_p3, RrC500_p6, RrC34_p3, RrC8072_p2, RrC10457_p1, RrC9693_p1, RrC1952_p3, RrC12156_p1, RrC5064_p2, RrC18408_p1, RrC21897_p1, RrC10555_p1, RrC14889_p1, RrC30486_p1, RrC2174_p2, RrC5361_p3, RrC3666_p3, RrC1384_p2, RrC24837_p1, RrC761_p1,
RrC3694_p2, RrC86_p10, RrC6612_p4, RrC210_p12, RrC10747_p1, RrC15422_p1, RrC23351_p1, RrC47_p9, RrC2350_p3, RrC15041_p1, RrC32744_p1, RrC11971_p1, RrC681_p3, RrC939_p1, RrC4_p2, RrC16779_p1, RrC148_p7, RrC11259_p2, RrC10709_p1, RrC7027_p1, RrC15267_p1, RrC17472_p2, RrC871_p1, RrC25204_p1, RrC4573_p1,
RrC13004_p1, RrC878_p7, RrC116_p10, RrC30397_p1, RrC30762_p1, RrC1264_p1, RrC4730_p1, RrC3441_p4, RrC4103_p1, RrC8653_p1, RrC6510_p1, RrC1555_p4, RrC284_p7, RrC8848_p2, RrC26051_p1, RrC15695_p1, RrC2332_p4, RrC8_p9, RrC2397_p4, RrC2439_p2, RrC10244_p1, RrC7996_p1, RrC31404_p1, RrC8163_p1, RrC11784_p1,
RrC13909_p1, RrC13820_p1, RrC13062_p1, RrC892_p1, RrC14191_p2, RrC6044_p1, RrC645_p1, RrC2993_p2, RrC4242_p3, RrC2090_p5, RrC16656_p1, RrC6478_p2, RrC12761_p3, RrC1067_p5, RrC16837_p2, RrC2264_p2, RrC7857_p1, RrC417_p2, RrC3152_p3, RrC19245_p1, RrC3400_p1, RrC6051_p3, RrC3513_p2, RrC9083_p1, RrC36677_p1,
RrC9389_p1, RrC7472_p2, RrC25942_p1, RrC220_p5, RrC806_p5, RrC373_p1, RrC1284_p4, RrC18331_p1, RrC6323_p1, RrC53119_p1, RrC302_p7, RrC4549_p3, RrC460_p3, RrC12884_p1, RrC19481_p1, RrC37967_p1, RrC2233_p3, RrC3811_p1, RrC10832_p1, RrC70_p12, RrC1195_p1, RrC619_p2, RrC1297_p4, RrC4658_p2, RrC3153_p6,
RrC1001_p5, RrC1643_p2, RrC14104_p2, RrC9570_p1, RrC20745_p1, RrC538_p5, RrC6078_p1, RrC1579_p2, RrC2685_p2, RrC6782_p1, RrC21565_p1, RrC9769_p1, RrC1044_p1, RrC22222_p1, RrC4201_p2, RrC17525_p1, RrC8051_p2, RrC3335_p2, RrC9336_p1, RrC5874_p1, RrC35638_p1, RrC17593_p1, RrC2100_p1, RrC1885_p2, RrC8749_p1,
RrC4712_p1, RrC7159_p3, RrC24084_p1, RrC3307_p3, RrC965_p2, RrC5282_p3, RrC19442_p1, RrC2626_p2, RrC978_p4, RrC3733_p2, RrC89_p2, RrC10456_p1, RrC1403_p2, RrC164_p6, RrC1000_p1, RrC34881_p1, RrC1974_p2, RrC8167_p1, RrC948_p2, RrC18908_p1, RrC3640_p3, RrC4986_p3, RrC5848_p1, RrC2791_p4, RrC10770_p1,
RrC1492_p2, RrC1479_p1, RrC3702_p1, RrC9409_p1, RrC13900_p1, RrC1145_p5, RrC6443_p2, RrC27015_p1, RrC10666_p1, RrC8146_p1, RrC7016_p1, RrC6981_p1, RrC7555_p1, RrC156_p13, RrC9312_p1, RrC4375_p3, RrC48_p9, RrC3395_p4, RrC21986_p1, RrC1159_p1, RrC1531_p2, RrC330_p2, RrC33157_p1, RrC24751_p1, RrC1787_p4,
RrC29256_p2, RrC159_p2, RrC22568_p1, RrC409_p2, RrC233_p10, RrC2759_p2, RrC3073_p2, RrC14309_p1, RrC1767_p5, RrC636_p4, RrC806_p7, RrC1107_p1, RrC16560_p1, RrC5944_p1, RrC323_p5, RrC3316_p2, RrC1233_p7, RrC306_p7, RrC79_p2, RrC7335_p2, RrC2755_p3, RrC14399_p1, RrC6737_p3, RrC731_p4, RrC4469_p1,
RrC34175_p1, RrC768_p3, RrC2934_p2, RrC4378_p1, RrC10490_p1, RrC4577_p8, RrC2785_p1, RrC3615_p1, RrC17727_p1, RrC902_p3, RrC42878_p1, RrC2183_p1, RrC6439_p3, RrC1337_p5, RrC2773_p7, RrC2064_p4, RrC476_p1, RrC304_p3, RrC2381_p2, RrC17941_p1, RrC13350_p1, RrC8813_p2, RrC11885_p2, RrC29025_p1, RrC16_p17,
RrC6542_p3, RrC17697_p2, RrC1366_p3, RrC5326_p1, RrC6821_p2, RrC16563_p1, RrC9816_p2, RrC85_p12, RrC428_p1, RrC10348_p1, RrC9001_p1, RrC48223_p1, RrC533_p2, RrC13179_p2, RrC131_p1, RrC4025_p2, RrC5017_p1, RrC9656_p1, RrC12402_p2, RrC13247_p1, RrC197_p8, RrC6468_p1, RrC2403_p3, RrC932_p1, RrC163_p7,
RrC10391_p2, RrC17833_p1, RrC6932_p2, RrC10485_p1, RrC4470_p7, RrC15617_p1, RrC7901_p1, RrC7288_p2, RrC36415_p1, RrC1941_p3, RrC3115_p1, RrC7031_p1, RrC121_p12, RrC8182_p2, RrC5055_p1, RrC9_p8, RrC12294_p1, RrC392_p7, RrC2433_p2, RrC5257_p1, RrC8309_p2, RrC1528_p1, RrC29650_p1, RrC1433_p2, RrC4505_p3,
RrC2294_p1, RrC2364_p3, RrC1334_p9, RrC7076_p2, RrC13851_p1, RrC4223_p3, RrC2308_p3, RrC121_p4, RrC13538_p1, RrC14711_p1, RrC2125_p5, RrC5253_p2, RrC4661_p1, RrC1933_p1, RrC5073_p1, RrC4289_p3, RrC9317_p1, RrC28114_p2, RrC7023_p4, RrC906_p3, RrC6508_p4, RrC8998_p1, RrC4309_p1, RrC33_p4, RrC24_p2,
RrC6279_p2, RrC20329_p1, RrC3631_p2, RrC3183_p1, RrC8548_p1, RrC19662_p1, RrC20697_p1, RrC12106_p1, RrC5662_p1, RrC414_p1, RrC555_p1, RrC4318_p2, RrC9736_p1, RrC11_p9, RrC4658_p1, RrC1718_p1, RrC46_p7, RrC4511_p5, RrC5465_p2, RrC4457_p3, RrC1575_p4, RrC1682_p3, RrC5519_p2, RrC2307_p2, RrC9718_p1,
RrC13472_p1, RrC4249_p1, RrC27312_p1, RrC29067_p1, RrC7482_p1, RrC3135_p3, RrC1021_p4, RrC11942_p2, RrC9917_p2, RrC6415_p1, RrC1206_p2, RrC824_p5, RrC24825_p1, RrC4791_p1, RrC3288_p3, RrC463_p4, RrC4130_p2, RrC716_p4, RrC18794_p1, RrC2626_p5, RrC9122_p1, RrC21564_p2, RrC6172_p3, RrC9511_p1, RrC1407_p4,
RrC533_p4, RrC3657_p1, RrC24347_p1, RrC9903_p1, RrC2383_p2, RrC452_p8, RrC19435_p2, RrC349_p2, RrC2883_p2, RrC1093_p1, RrC251_p2, RrC4511_p4, RrC10357_p1, RrC7940_p2, RrC3238_p4, RrC1201_p1, RrC250_p3, RrC417_p3, RrC5376_p3, RrC4422_p1, RrC16194_p1, RrC229_p5, RrC2117_p2, RrC4637_p1, RrC4463_p4,
RrC28963_p1, RrC33619_p1, RrC1277_p2, RrC15303_p1, RrC238_p3, RrC839_p2, RrC35689_p1, RrC12223_p1, RrC792_p7, RrC4409_p2, RrC2914_p1, RrC622_p4, RrC46746_p1, RrC945_p3, RrC4253_p1, RrC6461_p3, RrC19853_p1, RrC3540_p3, RrC1259_p5, RrC7731_p2, RrC356_p2, RrC20115_p2, RrC28757_p2, RrC7235_p2, RrC2137_p2,
RrC1672_p3, RrC5948_p1, RrC1519_p3, RrC41017_p1, RrC3225_p1, RrC20579_p1, RrC1351_p6, RrC11282_p2, RrC18846_p1, RrC495_p5, RrC22514_p1, RrC19054_p1, RrC6603_p1, RrC82_p3, RrC10345_p1, RrC25265_p1, RrC40_p7, RrC29285_p1, RrC1090_p1, RrC2912_p1, RrC2538_p2, RrC513_p4, RrC391_p7, RrC6831_p1, RrC20627_p1,
RrC792_p6, RrC23863_p1, RrC1519_p1, RrC1181_p4, RrC1947_p3, RrC42_p3, RrC1237_p1, RrC16792_p2, RrC87_p6, RrC3739_p3, RrC10585_p2, RrC6257_p3, RrC9211_p2, RrC734_p5, RrC946_p1, RrC1721_p2, RrC1490_p3, RrC110_p8, RrC2213_p2, RrC617_p1, RrC2430_p2, RrC18607_p1, RrC2520_p3, RrC3449_p3, RrC7465_p2,
RrC1176_p2, RrC16491_p2, RrC33031_p1, RrC3323_p3, RrC6545_p1, RrC19747_p1, RrC1036_p5, RrC29922_p1, RrC908_p7, RrC523_p3, RrC258_p1, RrC11283_p1, RrC6589_p2, RrC26525_p1, RrC11827_p4, RrC1772_p5, RrC8346_p1, RrC490_p3, RrC3284_p5, RrC11700_p1, RrC283_p7, RrC3988_p1, RrC428_p3, RrC11182_p1, RrC2090_p4,
RrC1089_p3, RrC2102_p3, RrC1128_p4, RrC5616_p1, RrC544_p2, RrC2432_p1, RrC380_p9, RrC14553_p1, RrC9185_p1, RrC2945_p3, RrC4004_p2, RrC21817_p1, RrC10120_p1, RrC3008_p3, RrC281_p6, RrC15480_p1, RrC10727_p1, RrC3514_p2, RrC117_p3, RrC6626_p1, RrC9060_p2, RrC11895_p1, RrC1038_p5, RrC1870_p5, RrC2142_p2,
RrC1881_p6, RrC5_p8, RrC1708_p3, RrC723_p6, RrC14761_p2, RrC23642_p1, RrC163_p6, RrC187_p2, RrC7511_p1, RrC9258_p1, RrC6899_p2, RrC783_p2, RrC3640_p1, RrC1344_p4, RrC23061_p1, RrC4649_p1, RrC3088_p2, RrC5405_p1, RrC3690_p2, RrC124_p11, RrC2589_p1, RrC15449_p1, RrC1727_p1, RrC1388_p2, RrC1898_p5,
RrC4293_p2, RrC1468_p1, RrC24238_p2, RrC2864_p2, RrC2115_p4, RrC2131_p1, RrC582_p3, RrC614_p9, RrC12112_p1, RrC7121_p2, RrC35368_p1, RrC2465_p2, RrC5195_p1, RrC10888_p2, RrC3590_p2, RrC1285_p1, RrC13766_p2, RrC811_p6, RrC272_p6, RrC3196_p1, RrC4397_p1, RrC6549_p2, RrC6724_p1, RrC98_p8, RrC739_p6,
RrC174_p7, RrC1574_p3, RrC9410_p1, RrC5927_p3, RrC84_p7, RrC25592_p1, RrC6733_p2, RrC9558_p1, RrC858_p2, RrC701_p2, RrC7904_p1, RrC3929_p1, RrC483_p2, RrC685_p8, RrC3217_p1, RrC24124_p1, RrC2618_p2, RrC3338_p2, RrC13667_p1, RrC23797_p2, RrC1787_p5, RrC2364_p2, RrC19737_p2, RrC10350_p1, RrC3826_p1,
RrC2458_p4, RrC4539_p3, RrC310_p10, RrC1897_p3, RrC6877_p1, RrC484_p3, RrC1734_p1, RrC24059_p1, RrC4905_p2, RrC2257_p2, RrC16034_p1, RrC9164_p2, RrC27968_p1, RrC1295_p4, RrC21254_p1, RrC12757_p3, RrC1508_p1, RrC2730_p1, RrC772_p3, RrC23066_p1, RrC3500_p2, RrC5338_p2, RrC774_p1, RrC12462_p1, RrC40156_p1,
RrC355_p4, RrC3926_p1, RrC1_p22, RrC36386_p1, RrC647_p8, RrC3906_p3, RrC1530_p4, RrC314_p2, RrC26466_p1, RrC7034_p4, RrC444_p3, RrC13007_p1, RrC3388_p1, RrC5963_p1, RrC17649_p2, RrC5953_p1, RrC7167_p2, RrC5297_p2, RrC13866_p1, RrC11202_p2, RrC2615_p1, RrC826_p5, RrC1285_p3, RrC13153_p1, RrC6611_p1,
RrC7281_p1, RrC17316_p1, RrC17196_p1, RrC4439_p2, RrC576_p5, RrC11620_p1, RrC4239_p3, RrC16497_p1, RrC5670_p3, RrC10679_p1, RrC5375_p2, RrC146_p3, RrC430_p4, RrC271_p2, RrC21883_p1, RrC28704_p1, RrC2132_p4, RrC20249_p1, RrC5571_p1, RrC26613_p1, RrC11203_p1, RrC10419_p1, RrC25356_p1, RrC4332_p3, RrC784_p2,
RrC2866_p3, RrC2305_p1, RrC538_p4, RrC2095_p5, RrC24974_p1, RrC931_p4, RrC359_p5, RrC314_p1, RrC2727_p2, RrC3839_p5, RrC658_p3, RrC8157_p1, RrC3896_p2, RrC14746_p1, RrC6587_p2, RrC995_p2, RrC16752_p1, RrC3460_p2, RrC1312_p6, RrC24686_p1, RrC9947_p2, RrC44_p9, RrC27687_p1, RrC377_p10, RrC1446_p4,
RrC40_p10, RrC1911_p4, RrC3317_p1, RrC4382_p1, RrC8140_p1, RrC8994_p1, RrC4692_p1, RrC2956_p2, RrC1111_p7, RrC23764_p1, RrC456_p7, RrC3251_p2, RrC133_p4, RrC5168_p2, RrC11491_p1, RrC2438_p2, RrC33994_p1, RrC4463_p2, RrC552_p1, RrC254_p5, RrC1584_p3, RrC5882_p1, RrC9086_p2, RrC13008_p1, RrC6466_p1,
RrC1034_p7, RrC12510_p3, RrC3375_p2, RrC11_p8, RrC867_p3, RrC1282_p10, RrC718_p3, RrC1887_p3, RrC6683_p1, RrC25_p2, RrC568_p2, RrC4818_p3, RrC327_p1, RrC4685_p3, RrC9751_p2, RrC2237_p4, RrC1051_p1, RrC2939_p2, RrC143_p4, RrC2024_p1, RrC5367_p3, RrC2832_p1, RrC46174_p1, RrC295_p7, RrC20908_p1,
RrC723_p2, RrC933_p4, RrC5657_p1, RrC126_p7, RrC62_p6, RrC2550_p2, RrC18020_p2, RrC15563_p1, RrC15687_p1, RrC25081_p1, RrC981_p2, RrC106_p4, RrC119_p6, RrC22121_p1, RrC201_p6, RrC3698_p1, RrC5788_p2, RrC1269_p2, RrC8204_p1, RrC3097_p2, RrC17082_p2, RrC1987_p5, RrC53970_p1, RrC7604_p2, RrC3348_p1,
RrC3253_p5, RrC127_p3, RrC19800_p2, RrC14844_p1, RrC17603_p1, RrC2461_p4, RrC3356_p2, RrC13_p1, RrC629_p9, RrC523_p7, RrC6579_p2, RrC865_p1, RrC364_p2, RrC538_p7, RrC360_p1, RrC1482_p3, RrC8095_p2, RrC1477_p1, RrC840_p3, RrC14207_p1, RrC14130_p1, RrC660_p1, RrC559_p9, RrC467_p4, RrC10394_p1,
RrC501_p5, RrC17_p14, RrC12225_p1, RrC611_p7, RrC8006_p1, RrC125_p1, RrC145_p8, RrC438_p4, RrC12102_p1, RrC1836_p3, RrC10550_p1, RrC15748_p2, RrC313_p10, RrC3480_p3, RrC13619_p1, RrC2380_p1, RrC597_p4, RrC2938_p3, RrC350_p9, RrC415_p4, RrC4102_p2, RrC165_p5, RrC5167_p3, RrC2929_p1, RrC3067_p2,
RrC2942_p3, RrC918_p4, RrC946_p2, RrC1374_p4, RrC1856_p1, RrC5499_p2, RrC8051_p3, RrC4072_p4, RrC3101_p3, RrC1881_p5, RrC9429_p2, RrC3208_p1, RrC14297_p1, RrC4086_p1, RrC7610_p3, RrC201_p2, RrC22672_p1, RrC10700_p2, RrC11868_p1, RrC9295_p2, RrC38716_p1, RrC793_p4, RrC5528_p1, RrC14975_p1, RrC2589_p4,
RrC8158_p2, RrC3530_p2, RrC1197_p5, RrC2536_p1, RrC12292_p2, RrC1592_p1, RrC934_p4, RrC1489_p2, RrC2486_p1, RrC1257_p3, RrC10728_p2, RrC12068_p1, RrC41997_p1, RrC48_p3, RrC9507_p2, RrC481_p2, RrC102_p5, RrC23348_p1, RrC7592_p1, RrC18003_p1, RrC2585_p3, RrC40016_p1, RrC4572_p1, RrC186_p1, RrC11485_p2,
RrC5781_p2, RrC63970_p1, RrC2832_p2, RrC137_p7, RrC9440_p3, RrC348_p6, RrC4953_p3, RrC962_p3, RrC6417_p1, RrC5767_p2, RrC5936_p2, RrC353_p3, RrC2008_p7, RrC5863_p2, RrC32318_p1, RrC1300_p1, RrC53544_p1, RrC3428_p2, RrC3629_p3, RrC13118_p1, RrC2673_p1, RrC8892_p1, RrC3825_p4, RrC6400_p1, RrC28478_p1

Regulon: RrC7012_p2 targets
